Organism: Lupinus albus
Source: MapMan bin assignment (PLAZA 5.0)

Genes assigned to this bin (1):
- Lalb_Chr23g0277111

MapMan bin: Protein homeostasis > autophagy > phagophore expansion > membrane shuttling > ATG9-transport factor (ATG27)
Identifier: 19.3.3.5.2
Parent bin: Protein homeostasis > autophagy > phagophore expansion > membrane shuttling
